EMBL GEMs Belnapia moabensis DSM 16746: Glutamate metabolism
Organism: Belnapia moabensis DSM 16746
4 reactions and 5 genes.
The model file names no subsystems; reactions are grouped by the subsystem or pathway that their identifiers have in BiGG, VMH, KEGG or MetaCyc, so a group may be only a fragment of its pathway.

1. Glutamine synthetase (GLNS), EC 6.3.1.2
   ATP + L-Glutamate + Ammonium => ADP + L-Glutamine + H+ + Phosphate  (cytosol)
   Genes: WP_043334522.1

2. Glutaminase (GLUN), EC 6.3.5.5
   L-Glutamine + H2O => L-Glutamate + Ammonium  (cytosol)
   Genes: WP_043344022.1

3. Glutamate dehydrogenase  NAD (GLUDxi), EC 1.4.1.4
   L-Glutamate + H2O + NAD+ => 2-Oxoglutarate + H+ + NADH + Ammonium  (cytosol)
   Genes: WP_043341053.1

4. Glutamate synthase (NADPH) (GLUSy), EC 1.4.1.13
   2-Oxoglutarate + L-Glutamine + H+ + NADPH => 2 L-Glutamate + NADP+  (cytosol)
   Genes: WP_043334447.1 and WP_043334448.1

Genes: WP_043334522.1, WP_043341053.1, WP_043344022.1, WP_043334447.1, WP_043334448.1